Caprolactam degradation - Mesorhizobium loti NZP2037
KEGG pathway mln00930
Organism: Mesorhizobium loti NZP2037 (Prokaryotes > Bacteria > Alphaproteobacteria > Mesorhizobium)
The steps and any description are KEGG's general ones. This genome's genes are matched to them by orthology.
Class: Metabolism > Xenobiotics biodegradation and metabolism

[Reactions]
- epsilon-Caprolactone => 6-Hydroxyhexanoic acid. epsilon-Caprolactone + H2O <=> 6-Hydroxyhexanoic acid (R03751, EC 3.1.1.17, 3.1.1.83). Catalysed by gluconolactonase: A9174_04955, A9174_30485; epsilon-lactone hydrolase: A9174_17235.
- 5-Carboxy-2-pentenoyl-CoA => (3S)-3-Hydroxyadipyl-CoA. 5-Carboxy-2-pentenoyl-CoA + H2O <=> (3S)-3-Hydroxyadipyl-CoA (R06942, EC 4.2.1.17). Catalysed by enoyl-CoA hydratase: A9174_33625; 3-hydroxyacyl-CoA dehydrogenase / enoyl-CoA hydratase / 3-hydroxybutyryl-CoA epimerase: A9174_33455.
- (3S)-3-Hydroxyadipyl-CoA => 3-Oxoadipyl-CoA. (3S)-3-Hydroxyadipyl-CoA + NAD+ <=> 3-Oxoadipyl-CoA + NADH + H+ (R06941, EC 1.1.1.35). Catalysed by 3-hydroxyacyl-CoA dehydrogenase / enoyl-CoA hydratase / 3-hydroxybutyryl-CoA epimerase: A9174_33455.
